Organism: Berkelbacteria bacterium GW2011 GWE1 39 12, genome GCA_001029735.1 (Other_Bacteria); 1 of 13 orthologous groups of one pathway present.

- CoaE, Dephospho-CoA kinase (COG0237; EC 2.7.1.24): UT28_C0001G0786 (AKM82566.1, 184 aa)
Not found in this genome: PanB (COG0413), PanE (COG1893), PanD (COG0853), GadA (COG0076), PanC (COG0414), aPPS (COG1701), CoaA (COG1072), PanK (COG5146), PoK (COG1829), CoaBC (COG0452), CoaD (COG0669), CAB4 (COG1019)

Pathway or system: Pantothenate/CoA biosynthesis.
